Pathway: Tyrosine metabolism - Anas acuta (northern pintail)
KEGG pathway aacu00350
Organism: Anas acuta (northern pintail) (Eukaryotes > Animals > Birds > Anseriformes)
Derived from the reference map by orthology, which does not show that the pathway is active here.
Only part of this genome's gene assignments is listed here.
Class: Metabolism > Amino acid metabolism

Catecholamine biosynthesis, tyrosine => dopamine => noradrenaline => adrenaline (module M00042, complete in this genome)
1. L-Tyrosine => 3,4-Dihydroxy-L-phenylalanine. L-Tyrosine + Oxygen <=> 3,4-Dihydroxy-L-phenylalanine + H2O (R00731, EC 1.14.18.1). Catalysed by tyrosinase: TYR (137850062). Alternatively: Tetrahydrobiopterin + L-Tyrosine + Oxygen <=> 3,4-Dihydroxy-L-phenylalanine + Dihydrobiopterin + H2O (R01815, EC 1.14.16.2). Catalysed by tyrosine 3-monooxygenase: 137846254, TH (137857219).
2. 3,4-Dihydroxy-L-phenylalanine => Dopamine. 3,4-Dihydroxy-L-phenylalanine <=> Dopamine + CO2 (R02080, EC 4.1.1.28). Catalysed by aromatic-L-amino-acid/L-tryptophan decarboxylase: DDC (137850751).
3. Dopamine => L-Noradrenaline. Dopamine + 2 Ascorbate + Oxygen <=> L-Noradrenaline + 2 Monodehydroascorbate + H2O (R02535, EC 1.14.17.1). Catalysed by dopamine beta-monooxygenase: DBH (137842484).
4. L-Noradrenaline => L-Adrenaline. S-Adenosyl-L-methionine + L-Noradrenaline <=> S-Adenosyl-L-homocysteine + L-Adrenaline (R02533, EC 2.1.1.28). Catalysed by phenylethanolamine N-methyltransferase: PNMT (137844489).

Thyroid hormone biosynthesis, tyrosine => triiodothyronine/thyroxine (module M00043, complete in this genome)
1. L-Tyrosine => 3-Iodo-L-tyrosine. Hydroiodic acid + 3-Iodo-L-tyrosine <=> Iodine + L-Tyrosine (R03539, EC 1.11.1.8). Catalysed by thyroid peroxidase: TPO (137853084).
2. 3-Iodo-L-tyrosine => 3,5-Diiodo-L-tyrosine. Hydroiodic acid + 3,5-Diiodo-L-tyrosine <=> 3-Iodo-L-tyrosine + Iodine (R03973, EC 1.11.1.8). Catalysed by thyroid peroxidase: TPO.
3. 3,5-Diiodo-L-tyrosine => Triiodothyronine. 3-Iodo-L-tyrosine + 3,5-Diiodo-L-tyrosine + Hydrogen peroxide <=> Triiodothyronine + Dehydroalanine + 2 H2O (R03953, EC 1.11.1.8). Catalysed by thyroid peroxidase: TPO.
4. From the product of step 2: 3,5-Diiodo-L-tyrosine => Thyroxine. 2 3,5-Diiodo-L-tyrosine + Hydrogen peroxide <=> Thyroxine + Dehydroalanine + 2 H2O (R03208, EC 1.11.1.8). Catalysed by thyroid peroxidase: TPO.

Tyrosine degradation, tyrosine => homogentisate (module M00044, partly present)
1. L-Tyrosine => 3-(4-Hydroxyphenyl)pyruvate. L-Tyrosine + 2-Oxoglutarate <=> 3-(4-Hydroxyphenyl)pyruvate + L-Glutamate (R00734, EC 2.6.1.1, 2.6.1.5). Catalysed by tyrosine aminotransferase: TAT (137861806); aspartate aminotransferase, cytoplasmic: GOT1 (137859287); aspartate aminotransferase, mitochondrial: GOT2 (137861754). Alternatively: L-Tyrosine + H2O + Oxygen <=> 3-(4-Hydroxyphenyl)pyruvate + Ammonia + Hydrogen peroxide (R00729, EC 1.4.3.2). Catalysed by L-amino-acid oxidase: IL4I1 (137846211).
2. 3-(4-Hydroxyphenyl)pyruvate => Homogentisate. Reaction R02521.
3. Homogentisate => 4-Maleylacetoacetate. Homogentisate + Oxygen <=> 4-Maleylacetoacetate (R02519, EC 1.13.11.5). Catalysed by homogentisate 1,2-dioxygenase: HGD (137864302).
4. 4-Maleylacetoacetate <=> 4-Fumarylacetoacetate (R03181, EC 5.2.1.2). Catalysed by maleylacetoacetate isomerase: GSTZ1 (137857059).
5. 4-Fumarylacetoacetate => Acetoacetate + Fumarate. Acetoacetate + Fumarate <=> 4-Fumarylacetoacetate + H2O (R01364, EC 3.7.1.2). Catalysed by fumarylacetoacetase: FAH (137863337).

Further reactions
- 3,4-Dihydroxyphenylacetate => Homovanillate. S-Adenosyl-L-methionine + 3,4-Dihydroxyphenylacetate <=> S-Adenosyl-L-homocysteine + Homovanillate (R03304, EC 2.1.1.6). Catalysed by catechol O-methyltransferase: TOMT (137857195), COMT (137865788).
- L-Dopachrome <=> 5,6-Dihydroxyindole-2-carboxylate (R03673, EC 5.3.3.12). Catalysed by dopachrome tautomerase: DCT (137854055).
- 5,6-Dihydroxyindole-2-carboxylate => 5,6-Indolequinone-2-carboxylic acid. 2 5,6-Dihydroxyindole-2-carboxylate + Oxygen <=> 2 5,6-Indolequinone-2-carboxylic acid + 2 H2O (R08965, EC 1.14.18.-). Catalysed by tyrosinase-related protein 1: TYRP1 (137848418).
- 5,6-Dihydroxyindole => Indole-5,6-quinone. 2 5,6-Dihydroxyindole + Oxygen <=> 2 Indole-5,6-quinone + 2 H2O (R04884, EC 1.14.18.1). Catalysed by tyrosinase: TYR.
- L-Tyrosine => Tyramine. L-Tyrosine <=> Tyramine + CO2 (R00736, EC 4.1.1.28). Catalysed by aromatic-L-amino-acid/L-tryptophan decarboxylase: DDC.
- Tyramine => 4-Hydroxyphenylacetaldehyde. Tyramine + H2O + Oxygen <=> 4-Hydroxyphenylacetaldehyde + Ammonia + Hydrogen peroxide (R02382, EC 1.4.3.21). Catalysed by primary-amine oxidase: 137844415.
- 3-Fumarylpyruvate => Pyruvate + Fumarate. 3-Fumarylpyruvate + H2O <=> Fumarate + Pyruvate (R01085, EC 3.7.1.5). Catalysed by acylpyruvate hydrolase: FAHD1 (137865107).
- Gentisate aldehyde => 2,5-Dihydroxybenzoate. 2,5-Dihydroxybenzoate + Hydrogen peroxide <=> Gentisate aldehyde + Oxygen + H2O (R02657, EC 1.2.3.1). Catalysed by aldehyde oxidase: AOX1 (137858632).
- L-Tyrosine => Dopaquinone. 3,4-Dihydroxy-L-phenylalanine + L-Tyrosine + Oxygen <=> Dopaquinone + 3,4-Dihydroxy-L-phenylalanine + H2O (R02078, EC 1.14.18.1). Catalysed by tyrosinase: TYR.
- 3-(4-Hydroxyphenyl)pyruvate <=> 2-Hydroxy-3-(4-hydroxyphenyl)propenoate (R03342, EC 5.3.2.1). Catalysed by phenylpyruvate tautomerase: MIF (137841234), 137841235.
- Dopamine => 3,4-Dihydroxyphenylacetaldehyde. Dopamine + H2O + Oxygen <=> 3,4-Dihydroxyphenylacetaldehyde + Ammonia + Hydrogen peroxide (R04300, EC 1.4.3.21). Catalysed by primary-amine oxidase: 137844415.
- Dopamine => 3-Methoxytyramine. S-Adenosyl-L-methionine + Dopamine <=> S-Adenosyl-L-homocysteine + 3-Methoxytyramine (R04301, EC 2.1.1.6). Catalysed by catechol O-methyltransferase: TOMT, COMT.
- 3,4-Dihydroxymandelate <=> 3-Methoxy-4-hydroxymandelate. S-Adenosyl-L-methionine + 3,4-Dihydroxymandelate <=> S-Adenosyl-L-homocysteine + 3-Methoxy-4-hydroxymandelate (R04887, EC 2.1.1.6). Catalysed by catechol O-methyltransferase: TOMT, COMT.
- L-Noradrenaline => L-Normetanephrine. S-Adenosyl-L-methionine + L-Noradrenaline <=> S-Adenosyl-L-homocysteine + L-Normetanephrine (R02534, EC 2.1.1.6). Catalysed by catechol O-methyltransferase: TOMT, COMT.
- L-Adrenaline => L-Metanephrine. S-Adenosyl-L-methionine + L-Adrenaline <=> S-Adenosyl-L-homocysteine + L-Metanephrine (R02920, EC 2.1.1.6). Catalysed by catechol O-methyltransferase: TOMT, COMT.
- 3,4-Dihydroxyphenylethyleneglycol <=> 3,4-Dihydroxymandelaldehyde. 3,4-Dihydroxyphenylethyleneglycol + NAD+ <=> 3,4-Dihydroxymandelaldehyde + NADH + H+ (R04880, EC 1.1.1.1). Catalysed by S-(hydroxymethyl)glutathione dehydrogenase / alcohol dehydrogenase: 137856419.
- 3,4-Dihydroxyphenylethyleneglycol => 3-Methoxy-4-hydroxyphenylethyleneglycol. S-Adenosyl-L-methionine + 3,4-Dihydroxyphenylethyleneglycol <=> S-Adenosyl-L-homocysteine + 3-Methoxy-4-hydroxyphenylethyleneglycol (R04881, EC 2.1.1.6). Catalysed by catechol O-methyltransferase: TOMT, COMT.

Modules complete in this genome
- Thyroid hormone biosynthesis, tyrosine => triiodothyronine/thyroxine (M00043)
- Catecholamine biosynthesis, tyrosine => dopamine => noradrenaline => adrenaline (M00042)
